Pathway: Other glycan degradation - Sinorhizobium terangae
KEGG pathway steg00511
Organism: Sinorhizobium terangae (Prokaryotes > Bacteria > Alphaproteobacteria > Sinorhizobium)
Projected from a reference pathway through KEGG orthologs, so not all of it need apply to this organism.
Class: Metabolism > Glycan biosynthesis and metabolism

## Genes
QA637_19650: glycoside hydrolase family 2 TIM barrel-domain containing protein [K01190; EC 3.2.1.23]
QA637_24490: beta-N-acetylhexosaminidase [K12373; EC 3.2.1.52]
QA637_08200: glycoside hydrolase family 2 protein [K01192; EC 3.2.1.25]
